Organism: Chenopodium quinoa
Source: MapMan bin assignment (PLAZA 5.0)

Genes assigned to this bin (1):
- AUR62004752

MapMan bin: Cellular respiration > glycolysis > methylglyoxal degradation > glutathione-independent glyoxalase (GLY-III)
Identifier: 2.1.2.3
Parent bin: Cellular respiration > glycolysis > methylglyoxal degradation
